Organism: Hyunsoonleella pacifica. Proteins placed by automatic annotation (unreviewed entries).

Other members. Genes: fahA (EYD46_04140, A0A4Q9FT86)

Pathway: L-phenylalanine degradation (amino-acid degradation) in Hyunsoonleella pacifica.
